Thiamine diphosphate biosynthesis in Salinarimonas soli

Class: Cofactor biosynthesis. Proteins placed by automatic annotation (unreviewed entries).

Sub-pathway: 4-methyl-5-(2-phosphoethyl)-thiazole from 5-(2-hydroxyethyl)-4-methylthiazole
Step 1 of 1: hydroxyethylthiazole kinase (EC 2.7.1.50). Genes: thiM (F0L46_10690, A0A5B2VD75)
  5-(2-hydroxyethyl)-4-methylthiazole + ATP = 4-methyl-5-(2-phosphooxyethyl)-thiazole + ADP + H(+) [RHEA:24212]

Sub-pathway: thiamine phosphate from 4-amino-2-methyl-5-diphosphomethylpyrimidine and 4-methyl-5-(2-phosphoethyl)-thiazole
Step 1 of 1: thiamine phosphate synthase (EC 2.5.1.3). Genes: thiE (F0L46_10685, A0A5B2VGD5)
  4-methyl-5-(2-phosphooxyethyl)-thiazole + 4-amino-2-methyl-5-(diphosphooxymethyl)pyrimidine + H(+) = thiamine phosphate + diphosphate [RHEA:22328]
  2-(2-carboxy-4-methylthiazol-5-yl)ethyl phosphate + 4-amino-2-methyl-5-(diphosphooxymethyl)pyrimidine + 2 H(+) = thiamine phosphate + CO2 + diphosphate [RHEA:47848]
  2-[(2R,5Z)-2-carboxy-4-methylthiazol-5(2H)-ylidene]ethyl phosphate + 4-amino-2-methyl-5-(diphosphooxymethyl)pyrimidine + 2 H(+) = thiamine phosphate + CO2 + diphosphate [RHEA:47844]

Sub-pathway: thiamine diphosphate from thiamine phosphate
Step 1 of 1: thiamine-phosphate kinase (EC 2.7.4.16). Genes: thiL (F0L46_07000, A0A5B2VI37)
  thiamine phosphate + ATP = thiamine diphosphate + ADP [RHEA:15913]

Not placed at a step:
Member: phosphomethylpyrimidine synthase (EC 4.1.99.17). Genes: thiC (F0L46_15690, A0A5B2VAY4)
  5-amino-1-(5-phospho-beta-D-ribosyl)imidazole + S-adenosyl-L-methionine = 4-amino-2-methyl-5-(phosphooxymethyl)pyrimidine + CO + 5'-deoxyadenosine + formate + L-methionine + 3 H(+) [RHEA:24840]
Other members. Genes: thiD (F0L46_10680, A0A5B2VED5)
